One subsystem of EMBL GEMs Alistipes inops 627, a genome-scale metabolic model of Alistipes inops 627: 44 reactions and 24 genes.
The model file names no subsystems; reactions are grouped by the subsystem or pathway that their identifiers have in BiGG, VMH, KEGG or MetaCyc, so a group may be only a fragment of its pathway.

1. 2 Phosphoglycolate transport inout via proton symport
   H+ [extracellular space] + 2-Phosphoglycolate [extracellular space] <=> 2-Phosphoglycolate [cytosol] + H+ [cytosol]

2. 4-hydroxy-L-threonine transport
   4-Hydroxy-L-threonine [extracellular space] <=> 4-Hydroxy-L-threonine [periplasm]

3. L arabinitol transport via passive diffusion
   L Arabinitol [extracellular space] <=> L Arabinitol [cytosol]

4. L-arabinose transport via proton symport
   L-Arabinose [extracellular space] + H+ [extracellular space] <=> L-Arabinose [cytosol] + H+ [cytosol]

5. L asparagine reversible transport via proton symport
   L-Asparagine [extracellular space] + H+ [extracellular space] <=> L-Asparagine [cytosol] + H+ [cytosol]

6. Calcium efflux  via ABC system, EC 3.6.3, 3.6.3.8
   ATP [cytosol] + Calcium [cytosol] + H2O [cytosol] => ADP [cytosol] + H+ [cytosol] + Phosphate [cytosol] + Calcium [extracellular space]
   Genes: WP_035473422.1

7. Cadmium transport out via ABC system, EC 3.6.3.46
   ATP [cytosol] + Cadmium [cytosol] + H2O [cytosol] => ADP [cytosol] + H+ [cytosol] + Phosphate [cytosol] + Cadmium [extracellular space]
   Genes: WP_035473148.1

8. Cadminum transport out via antiport
   Cadmium [cytosol] + H+ [extracellular space] + Potassium [extracellular space] => H+ [cytosol] + Potassium [cytosol] + Cadmium [extracellular space]
   Genes: WP_081976830.1

9. Cys Gly transport in via symport
   Cys-Gly [extracellular space] + H+ [extracellular space] => Cys-Gly [cytosol] + H+ [cytosol]

10. L cystine transport via ABC system
   ATP [cytosol] + H2O [cytosol] + L-Cystathionine [extracellular space] => ADP [cytosol] + L-Cystathionine [cytosol] + H+ [cytosol] + Phosphate [cytosol]

11. D-alanine transport via proton symport
   D-Alanine [extracellular space] + H+ [extracellular space] <=> D-Alanine [cytosol] + H+ [cytosol]

12. Dodecanoate transport via proton symport
   Dodecanoate (n-C12:0) [periplasm] + H+ [periplasm] => Dodecanoate (n-C12:0) [cytosol] + H+ [cytosol]

13. D-serine transport via proton symport
   H+ [extracellular space] + D-Serine [extracellular space] <=> H+ [cytosol] + D-Serine [cytosol]

14. Fructose 6 phosphate transport via phosphate antiport
   2 Phosphate [cytosol] + D-Fructose 6-phosphate [extracellular space] => D-Fructose 6-phosphate [cytosol] + 2 Phosphate [extracellular space]

15. Iron (II) transport via ABC system
   ATP [cytosol] + H2O [cytosol] + Fe2+ [extracellular space] => ADP [cytosol] + Fe2+ [cytosol] + H+ [cytosol] + Phosphate [cytosol]
   Genes: WP_022063167.1 or WP_035473873.1

16. Formate transport via diffusion
   Formate [cytosol] => Formate [extracellular space]

17. D galactose transport in via proton symport
   D-Galactose [extracellular space] + H+ [extracellular space] => D-Galactose [cytosol] + H+ [cytosol]
   Genes: WP_022063331.1

18. Galactitol transport via PEP:Pyr PTS
   Phosphoenolpyruvate [cytosol] + Galactitol [extracellular space] => Galactitol 1-phosphate [cytosol] + Pyruvate [cytosol]

19. D-galacturonate transport via proton symport, reversible
   D-Galacturonate [extracellular space] + H+ [extracellular space] <=> D-Galacturonate [cytosol] + H+ [cytosol]

20. D-gluconate transport via proton symport, reversible
   D-Gluconate [extracellular space] + H+ [extracellular space] <=> D-Gluconate [cytosol] + H+ [cytosol]

21. Glycerol 3 phosphate transport in via proton symport
   Glycerol 3-phosphate [extracellular space] + H+ [extracellular space] => Glycerol 3-phosphate [cytosol] + H+ [cytosol]

22. Glycogen transport in
   Glycogen [extracellular space] => Glycogen [cytosol]

23. GMP transport inout via proton symport
   GMP [extracellular space] + H+ [extracellular space] <=> GMP [cytosol] + H+ [cytosol]

24. Hexadecanoate transport via proton symport
   H+ [periplasm] + Hexadecanoate (n-C16:0) [periplasm] => H+ [cytosol] + Hexadecanoate (n-C16:0) [cytosol]
   Genes: WP_035472676.1

25. L histidine reversible transport via proton symport
   H+ [extracellular space] + L-Histidine [extracellular space] <=> H+ [cytosol] + L-Histidine [cytosol]

26. Ydroxyphenylacetate transport in via proton symporter
   H+ [extracellular space] + 4-Hydroxyphenylacetate [extracellular space] <=> H+ [cytosol] + 4-Hydroxyphenylacetate [cytosol]

27. Indoleacetaldehyde transport  extracellular
   Indole 3 acetaldehyde [cytosol] <=> Indole 3 acetaldehyde [extracellular space]

28. Isethionate transport via ABC system
   ATP [cytosol] + H2O [cytosol] + Isethionate [extracellular space] => ADP [cytosol] + H+ [cytosol] + Phosphate [cytosol] + Isethionate [cytosol]

29. Potassium ABC transporter, EC 3.6.3.12
   ATP [cytosol] + H2O [cytosol] + Potassium [extracellular space] => ADP [cytosol] + H+ [cytosol] + Potassium [cytosol] + Phosphate [cytosol]
   Genes: WP_035473224.1 and WP_035473226.1 and WP_074021965.1

30. L-leucine transport in via sodium symport
   L-Leucine [periplasm] + Sodium [periplasm] <=> L-Leucine [cytosol] + Sodium [cytosol]

31. Manganese transport via ABC system, EC 3.6.3.35
   ATP [cytosol] + H2O [cytosol] + Mn2+ [extracellular space] => ADP [cytosol] + H+ [cytosol] + Mn2+ [cytosol] + Phosphate [cytosol]
   Genes: WP_035473361.1 and WP_035473863.1 and WP_081976865.1

32. Nickel transport via ABC system, EC 3.6.3.24
   ATP [cytosol] + H2O [cytosol] + Nickel [extracellular space] => ADP [cytosol] + H+ [cytosol] + Nickel [cytosol] + Phosphate [cytosol]

33. Nitrite transport in via proton symport, reversible
   H+ [extracellular space] + Nitrite [extracellular space] <=> H+ [cytosol] + Nitrite [cytosol]

34. O-antigen unit (O5) translocase
   H+ [periplasm] + Undecaprenyl diphosphate galactose-rhamnose-mannose-abequose-acetyl [cytosol] => H+ [cytosol] + Undecaprenyl diphosphate galactose-rhamnose-mannose-abequose-acetyl [periplasm]

35. O-antigen unit (O5) translocase
   Undecaprenyl diphosphate galactose-rhamnose-mannose-abequose-acetyl [periplasm] => Undecaprenyl diphosphate galactose-rhamnose-mannose-abequose-acetyl [extracellular space]

36. Octadecenoate transport via proton symport
   H+ [periplasm] + Octadecenoate (n-C18:1) [periplasm] => H+ [cytosol] + Octadecenoate (n-C18:1) [cytosol]

37. Pdima translocase
   Phthiocerol dimycocerosate A (Mtb) [cytosol] => Phthiocerol dimycocerosate A (Mtb) [extracellular space]

38. L phenylalanine reversible transport via proton symport
   H+ [extracellular space] + L-Phenylalanine [extracellular space] <=> H+ [cytosol] + L-Phenylalanine [cytosol]

39. Phosphate transport via ABC system, EC 3.6.3.27
   ATP [cytosol] + H2O [cytosol] + Phosphate [extracellular space] => ADP [cytosol] + H+ [cytosol] + 2 Phosphate [cytosol]
   Genes: WP_035473516.1 or (WP_022063707.1 and WP_035473516.1 and WP_035473557.1 and WP_081976841.1)

40. Ferredoxin:NAD oxidoreductase ( 2 protons traslocation)
   3 H+ [cytosol] + NAD+ [cytosol] + Ferredoxin (reduced form 4:2) [cytosol] => NADH [cytosol] + 2 H+ [extracellular space] + Ferredoxin (oxidized form 4:2) [cytosol]
   Genes: WP_022063031.1 and WP_022063033.1 and WP_022063035.1 and WP_022063036.1 and WP_035473329.1 and WP_071424932.1

41. Sulfate transport in via proton symport
   H+ [extracellular space] + Sulfate [extracellular space] => H+ [cytosol] + Sulfate [cytosol]
   Genes: WP_022064343.1

42. Sulfur diffusion
   Sulfur [extracellular space] <=> Sulfur [cytosol]
   Genes: none (spontaneous)

43. Zinc transport out via antiport
   Zinc [cytosol] + H+ [extracellular space] + Potassium [extracellular space] => H+ [cytosol] + Potassium [cytosol] + Zinc [extracellular space]
   Genes: WP_081976830.1

44. Zinc transport via ABC system, EC 3.6.3.5
   ATP [cytosol] + H2O [cytosol] + Zinc [extracellular space] => ADP [cytosol] + H+ [cytosol] + Phosphate [cytosol] + Zinc [cytosol]
   Genes: WP_035473361.1 and WP_035473863.1 and WP_081976865.1

Genes: WP_035473422.1, WP_035473148.1, WP_081976830.1, WP_022063167.1, WP_035473873.1, WP_022063331.1, WP_035472676.1, WP_035473224.1, WP_035473226.1, WP_074021965.1, WP_035473361.1, WP_035473863.1, WP_081976865.1, WP_035473516.1, WP_022063707.1, WP_035473557.1, WP_081976841.1, WP_022063031.1, WP_022063033.1, WP_022063035.1, WP_022063036.1, WP_035473329.1, WP_071424932.1, WP_022064343.1

Subsystem: Transport